Pathway: Lysine biosynthesis - Methanothermobacter tenebrarum
KEGG pathway mtee00300
Organism: Methanothermobacter tenebrarum (Prokaryotes > Archaea > Methanobacteriota > Methanothermobacter)
Genes are placed on KEGG's reference pathway by orthology. The organism may not use every step.
Class: Metabolism > Amino acid metabolism

Lysine biosynthesis, DAP aminotransferase pathway, aspartate => lysine (module M00527, complete in this genome)
(1) L-Aspartate => 4-Phospho-L-aspartate. ATP + L-Aspartate <=> ADP + 4-Phospho-L-aspartate (R00480, EC 2.7.2.4). Catalysed by aspartate kinase: MTTB_05810.
(2) 4-Phospho-L-aspartate => L-Aspartate 4-semialdehyde. L-Aspartate 4-semialdehyde + Orthophosphate + NADP+ <=> 4-Phospho-L-aspartate + NADPH + H+ (R02291, EC 1.2.1.11). Catalysed by aspartate-semialdehyde dehydrogenase: MTTB_05840.
(3) L-Aspartate 4-semialdehyde => (2S,4S)-4-Hydroxy-2,3,4,5-tetrahydrodipicolinate. L-Aspartate 4-semialdehyde + Pyruvate <=> (2S,4S)-4-Hydroxy-2,3,4,5-tetrahydrodipicolinate + H2O (R10147, EC 4.3.3.7). Catalysed by 4-hydroxy-tetrahydrodipicolinate synthase: MTTB_05820.
(4) (2S,4S)-4-Hydroxy-2,3,4,5-tetrahydrodipicolinate => 2,3,4,5-Tetrahydrodipicolinate. 2,3,4,5-Tetrahydrodipicolinate + NAD+ + H2O <=> (2S,4S)-4-Hydroxy-2,3,4,5-tetrahydrodipicolinate + NADH + H+ (R04198, EC 1.17.1.8). Catalysed by 4-hydroxy-tetrahydrodipicolinate reductase: MTTB_05830. Alternatively: 2,3,4,5-Tetrahydrodipicolinate + NADP+ + H2O <=> (2S,4S)-4-Hydroxy-2,3,4,5-tetrahydrodipicolinate + NADPH + H+ (R04199, EC 1.17.1.8). Catalysed by 4-hydroxy-tetrahydrodipicolinate reductase: MTTB_05830.
(5) 2,3,4,5-Tetrahydrodipicolinate <=> LL-2,6-Diaminoheptanedioate. LL-2,6-Diaminoheptanedioate + 2-Oxoglutarate <=> 2,3,4,5-Tetrahydrodipicolinate + L-Glutamate + H2O (R07613, EC 2.6.1.83). Catalysed by LL-diaminopimelate aminotransferase: MTTB_10900.
(6) LL-2,6-Diaminoheptanedioate <=> meso-2,6-Diaminoheptanedioate (R02735, EC 5.1.1.7). Catalysed by diaminopimelate epimerase: MTTB_01140.
(7) meso-2,6-Diaminoheptanedioate => L-Lysine. meso-2,6-Diaminoheptanedioate <=> L-Lysine + CO2 (R00451, EC 4.1.1.20). Catalysed by diaminopimelate decarboxylase: MTTB_01130.

Further reactions
2-Oxoglutarate + Acetyl-CoA => (R)-2-Hydroxybutane-1,2,4-tricarboxylate. Acetyl-CoA + H2O + 2-Oxoglutarate <=> (R)-2-Hydroxybutane-1,2,4-tricarboxylate + CoA (R00271, EC 2.3.3.14). Catalysed by methanogen homocitrate synthase: aksA (MTTB_13800).
(R)-2-Hydroxybutane-1,2,4-tricarboxylate <=> (Z)-But-1-ene-1,2,4-tricarboxylate. (R)-2-Hydroxybutane-1,2,4-tricarboxylate <=> (Z)-But-1-ene-1,2,4-tricarboxylate + H2O (R03444, EC 4.2.1.114). Catalysed by methanogen homoaconitase large subunit: MTTB_13810; methanogen homoaconitase small subunit: MTTB_05450.
(Z)-But-1-ene-1,2,4-tricarboxylate <=> Homoisocitrate. Homoisocitrate <=> (Z)-But-1-ene-1,2,4-tricarboxylate + H2O (R04371, EC 4.2.1.114). Catalysed by methanogen homoaconitase large subunit: MTTB_13810; methanogen homoaconitase small subunit: MTTB_05450.
Homoisocitrate <=> 2-Oxoadipate. Homoisocitrate + NAD+ <=> 2-Oxoadipate + CO2 + NADH + H+ (R01934, EC 1.1.1.87). Catalysed by methanogen homoisocitrate dehydrogenase: MTTB_08450.
N-Succinyl-2-L-amino-6-oxoheptanedioate <=> N-Succinyl-LL-2,6-diaminoheptanedioate. N-Succinyl-LL-2,6-diaminoheptanedioate + 2-Oxoglutarate <=> N-Succinyl-2-L-amino-6-oxoheptanedioate + L-Glutamate (R04475, EC 2.6.1.17). Catalysed by acetylornithine/N-succinyldiaminopimelate aminotransferase: MTTB_01110.
meso-2,6-Diaminoheptanedioate => UDP-N-acetylmuramoyl-L-alanyl-gamma-D-glutamyl-meso-2,6-diaminopimelate. ATP + UDP-N-acetylmuramoyl-L-alanyl-D-glutamate + meso-2,6-Diaminoheptanedioate <=> ADP + Orthophosphate + UDP-N-acetylmuramoyl-L-alanyl-gamma-D-glutamyl-meso-2,6-diaminopimelate (R02788, EC 6.3.2.13). Catalysed by UDP-N-acetylmuramoyl-L-alanyl-D-glutamate--2,6-diaminopimelate ligase: MTTB_07870.
L-Homoserine <=> L-Aspartate 4-semialdehyde. L-Homoserine + NAD+ <=> L-Aspartate 4-semialdehyde + NADH + H+ (R01773, EC 1.1.1.3). Catalysed by homoserine dehydrogenase: MTTB_07460.
L-Homoserine <=> L-Aspartate 4-semialdehyde. L-Homoserine + NADP+ <=> L-Aspartate 4-semialdehyde + NADPH + H+ (R01775, EC 1.1.1.3). Catalysed by homoserine dehydrogenase: MTTB_07460.

Modules complete in this genome
Lysine biosynthesis, DAP aminotransferase pathway, aspartate => lysine (M00527)
2-Oxocarboxylic acid chain extension, 2-oxoglutarate => 2-oxoadipate => 2-oxopimelate => 2-oxosuberate (M00608)
